MapMan bin: Coenzyme metabolism > iron-sulfur cluster assembly machinery > mitochondrial ISC system > export machinery > transport protein (ATM)
Species: Anthoceros agrestis
Database: MapMan bin assignment (PLAZA 5.0)
Identifier: 7.11.2.3.1
Parent bin: Coenzyme metabolism > iron-sulfur cluster assembly machinery > mitochondrial ISC system > export machinery

Genes assigned to this bin (1):
- AagrBONN_evm.TU.Sc2ySwM_228.5693
